LPS lipid A biosynthesis in Lactobacillus helveticus CIRM-BIA 953

Class: Bacterial outer membrane biogenesis. Proteins placed by automatic annotation (unreviewed entries).

Member: glucosamine-1-phosphate N-acetyltransferase (EC 2.3.1.157); UDP-N-acetylglucosamine diphosphorylase (EC 2.7.7.23). Genes: glmU (LHCIRMBIA953_02287, U4QEH9)
  alpha-D-glucosamine 1-phosphate + acetyl-CoA = N-acetyl-alpha-D-glucosamine 1-phosphate + CoA + H(+) [RHEA:13725]
  N-acetyl-alpha-D-glucosamine 1-phosphate + UTP + H(+) = UDP-N-acetyl-alpha-D-glucosamine + diphosphate [RHEA:13509]
